Organism: Aquamicrobium defluvii. Proteins placed by automatic annotation (unreviewed entries).

Other members. Genes: efp (DES43_12344, A0A011U9M9)

Pathway: polypeptide chain elongation (protein biosynthesis) in Aquamicrobium defluvii.
